NAD biosynthesis in Leptospirillum ferriphilum ML-04

Genome GCF_000299235.1 (Other_Bacteria); 5 of 9 orthologous groups present.

- NadB, Aspartate oxidase (COG0029; EC 1.4.3.16): LFML04_RS03975 (WP_042223910.1, 532 aa), LFML04_RS11710 (WP_014962100.1, 513 aa)
- NadA, Quinolinate synthase (COG0379; EC 2.5.1.72): LFML04_RS12290 (WP_014962220.1, 316 aa)
- NadC, Nicotinate-nucleotide pyrophosphorylase (COG0157; EC 2.4.2.19): LFML04_RS05440 (WP_014960864.1, 292 aa)
- NadD, Nicotinate mononucleotide adenylyltransferase (COG1057; EC 2.7.7.18): LFML04_RS12370 (WP_014959903.1, 230 aa)
- NadE, NAD+ synthase (COG0171; EC 6.3.1.5): LFML04_RS06300 (WP_014961035.1, 592 aa)
Not found in this genome: PncB (COG1488), NadR (COG1056), PncC (COG1546), NadR3 (COG3172)
